Organism: Populus trichocarpa
Source: PlantGSEA

Genes (1):
Potri.001G136600

Gene set: KEGG_GLYCEROL-3-PHOSPHATE_O-ACYLTRANSFERASE
glycerol-3-phosphate O-acyltransferase
